Organism: Atopomonas hussainii. Proteins placed by automatic annotation (unreviewed entries).

Member: pyruvate, water dikinase (EC 2.7.9.2). Genes: SAMN05216214_102230 (A0A1H7H2G1)
  pyruvate + ATP + H2O = phosphoenolpyruvate + AMP + phosphate + 2 H(+) [RHEA:11364]
Member: glucose-6-phosphate isomerase (EC 5.3.1.9). Genes: pgi (SAMN05216214_1232, A0A1H7T458)
  alpha-D-glucose 6-phosphate = beta-D-fructose 6-phosphate [RHEA:11816]
Member: triose-phosphate isomerase (EC 5.3.1.1). Genes: tpiA (SAMN05216214_10735, A0A1H7LJ09)
  D-glyceraldehyde 3-phosphate = dihydroxyacetone phosphate [RHEA:18585]
Member: phosphoenolpyruvate carboxykinase (ATP) (EC 4.1.1.49). Genes: pckA (SAMN05216214_101184, A0A1H7FDJ1)
  oxaloacetate + ATP = phosphoenolpyruvate + ADP + CO2 [RHEA:18617]

Pathway: gluconeogenesis (carbohydrate biosynthesis) in Atopomonas hussainii.
